Mismatch repair - Azospirillum argentinense
KEGG pathway aare03430
Organism: Azospirillum argentinense (Prokaryotes > Bacteria > Alphaproteobacteria > Azospirillum)
Derived from the reference map by orthology, which does not show that the pathway is active here.
Class: Genetic Information Processing > Replication and repair

## Genes
* mutS (D3093_10235): DNA mismatch repair protein MutS [K03555]
* mutL (D3093_13110): DNA mismatch repair endonuclease MutL [K03572]
* D3093_32745: ATP-dependent helicase [K03657; EC 5.6.2.4]
* D3093_06535: DNA helicase II [K03657; EC 5.6.2.4]
* D3093_12620: exodeoxyribonuclease VII large subunit [K03601; EC 3.1.11.6]
* D3093_15285: exodeoxyribonuclease VII small subunit [K03602; EC 3.1.11.6]
* recJ (D3093_01790): single-stranded-DNA-specific exonuclease RecJ [K07462; EC 3.1.-.-]
* D3093_17135: single-stranded DNA-binding protein [K03111]
* D3093_19160: DNA polymerase III subunit beta [K02338; EC 2.7.7.7]
* D3093_07215: DNA polymerase III subunit gamma/tau [K02343; EC 2.7.7.7]
* D3093_09950: DNA polymerase III subunit delta [K02340; EC 2.7.7.7]
* D3093_02495: DNA polymerase III subunit delta' [K02341; EC 2.7.7.7]
* D3093_08120: exonuclease [K02342; EC 2.7.7.7]
* D3093_08170: DNA polymerase III [K02342; EC 2.7.7.7]
* D3093_09890: DNA polymerase III subunit epsilon [K02342; EC 2.7.7.7]
* D3093_11345: exonuclease [K02342; EC 2.7.7.7]
* D3093_14175: DNA polymerase III subunit chi [K02339; EC 2.7.7.7]
* ligA (D3093_06460): NAD-dependent DNA ligase LigA [K01972; EC 6.5.1.2]
